Pathway: Citrate cycle (TCA cycle) - Collimonas pratensis
KEGG pathway cpra00020
Organism: Collimonas pratensis (Prokaryotes > Bacteria > Betaproteobacteria > Collimonas)
Projected from a reference pathway through KEGG orthologs, so not all of it need apply to this organism.
Class: Metabolism > Carbohydrate metabolism

The citrate cycle (TCA cycle, Krebs cycle) is an important aerobic pathway for the final steps of the oxidation of carbohydrates and fatty acids. The cycle starts with acetyl-CoA, the activated form of acetate, derived from glycolysis and pyruvate oxidation for carbohydrates and from beta oxidation of fatty acids. The two-carbon acetyl group in acetyl-CoA is transferred to the four-carbon compound of oxaloacetate to form the six-carbon compound of citrate. In a series of reactions two carbons in citrate are oxidized to CO2 and the reaction pathway supplies NADH for use in the oxidative phosphorylation and other metabolic processes. The pathway also supplies important precursor metabolites including 2-oxoglutarate. At the end of the cycle the remaining four-carbon part is transformed back to oxaloacetate. According to the genome sequence data, many organisms seem to lack genes for the full cycle, but contain genes for specific segments.

[Citrate cycle (TCA cycle, Krebs cycle) (module M00009, complete in this genome)]
1. Acetyl-CoA + Oxaloacetate <=> Citrate. Citrate + CoA <=> Acetyl-CoA + H2O + Oxaloacetate (R00351, EC 2.3.3.1, 2.3.3.5). Catalysed by citrate synthase: gltA (CPter91_2292), CPter91_3864; 2-methylcitrate synthase: CPter91_4111.
2. Citrate <=> Isocitrate. Citrate <=> cis-Aconitate + H2O (R01325, EC 4.2.1.3). Catalysed by aconitate hydratase: acnA (CPter91_2281). Then: Isocitrate <=> cis-Aconitate + H2O (R01900, EC 4.2.1.3). Catalysed by aconitate hydratase: acnA. Alternatively: Citrate <=> Isocitrate (R01324, EC 4.2.1.3). Catalysed by aconitate hydratase: acnA.
3. Isocitrate => 2-Oxoglutarate. Isocitrate + NADP+ <=> Oxalosuccinate + NADPH + H+ (R01899, EC 1.1.1.42). Catalysed by isocitrate dehydrogenase: icd (CPter91_1201), CPter91_1692. Then: Oxalosuccinate <=> 2-Oxoglutarate + CO2 (R00268, EC 1.1.1.42). Catalysed by isocitrate dehydrogenase: icd, CPter91_1692. Alternatively: Isocitrate + NADP+ <=> 2-Oxoglutarate + CO2 + NADPH + H+ (R00267, EC 1.1.1.42). Catalysed by isocitrate dehydrogenase: icd, CPter91_1692.
4. 2-Oxoglutarate + Enzyme N6-(lipoyl)lysine => [Dihydrolipoyllysine-residue succinyltransferase] S-succinyldihydrolipoyllysine. 2-Oxoglutarate + Thiamin diphosphate <=> 3-Carboxy-1-hydroxypropyl-ThPP + CO2 (R00621, EC 1.2.4.2). Catalysed by 2-oxoglutarate dehydrogenase E1 component: sucA (CPter91_2293). Then: 3-Carboxy-1-hydroxypropyl-ThPP + Enzyme N6-(lipoyl)lysine <=> [Dihydrolipoyllysine-residue succinyltransferase] S-succinyldihydrolipoyllysine + Thiamin diphosphate (R03316, EC 1.2.4.2). Catalysed by 2-oxoglutarate dehydrogenase E1 component: sucA. Alternatively: 2-Oxoglutarate + Enzyme N6-(lipoyl)lysine <=> [Dihydrolipoyllysine-residue succinyltransferase] S-succinyldihydrolipoyllysine + CO2 (R01700, EC 1.2.4.2). Catalysed by 2-oxoglutarate dehydrogenase E1 component: sucA.
5. [Dihydrolipoyllysine-residue succinyltransferase] S-succinyldihydrolipoyllysine <=> Succinyl-CoA + Enzyme N6-(dihydrolipoyl)lysine. Succinyl-CoA + Enzyme N6-(dihydrolipoyl)lysine <=> CoA + [Dihydrolipoyllysine-residue succinyltransferase] S-succinyldihydrolipoyllysine (R02570, EC 2.3.1.61). Catalysed by 2-oxoglutarate dehydrogenase E2 component (dihydrolipoamide succinyltransferase): sucB (CPter91_2295).
6. Enzyme N6-(dihydrolipoyl)lysine <=> Enzyme N6-(lipoyl)lysine. Enzyme N6-(dihydrolipoyl)lysine + NAD+ <=> Enzyme N6-(lipoyl)lysine + NADH + H+ (R07618, EC 1.8.1.4). Catalysed by dihydrolipoyl dehydrogenase: lpdA (CPter91_2296), lpdA (CPter91_4383).
7. Succinyl-CoA <=> Succinate. ATP + Succinate + CoA <=> ADP + Orthophosphate + Succinyl-CoA (R00405, EC 6.2.1.5). Catalysed by succinyl-CoA synthetase alpha subunit: sucD (CPter91_4658); succinyl-CoA synthetase beta subunit: sucC (CPter91_4659).
8. Succinate <=> Fumarate. Quinone + Succinate <=> Hydroquinone + Fumarate (R02164, EC 1.3.5.1). Catalysed by succinate dehydrogenase flavoprotein subunit: sdhA (CPter91_2289); succinate dehydrogenase iron-sulfur subunit: CPter91_2290; succinate dehydrogenase cytochrome b subunit: sdhC (CPter91_2287); succinate dehydrogenase membrane anchor subunit: sdhD (CPter91_2288).
9. Fumarate <=> (S)-Malate. (S)-Malate <=> Fumarate + H2O (R01082, EC 4.2.1.2). Catalysed by fumarate hydratase, class I: CPter91_4122; fumarate hydratase, class II: fumC (CPter91_3904).
10. (S)-Malate => Oxaloacetate. (S)-Malate + NAD+ <=> Oxaloacetate + NADH + H+ (R00342, EC 1.1.1.37). Catalysed by malate dehydrogenase: mdh (CPter91_2284). Alternatively: (S)-Malate + Quinone <=> Oxaloacetate + Hydroquinone (R00361, EC 1.1.5.4). Catalysed by malate dehydrogenase (quinone): mqo (CPter91_2718).

[Pyruvate oxidation, pyruvate => acetyl-CoA (module M00307, complete in this genome)]
1. Pyruvate + Thiamin diphosphate => 2-(alpha-Hydroxyethyl)thiamine diphosphate. Pyruvate + Thiamin diphosphate <=> 2-(alpha-Hydroxyethyl)thiamine diphosphate + CO2 (R00014, EC 1.2.4.1). Catalysed by pyruvate dehydrogenase E1 component: aceE (CPter91_4386).
2. 2-(alpha-Hydroxyethyl)thiamine diphosphate + Enzyme N6-(lipoyl)lysine <=> [Dihydrolipoyllysine-residue acetyltransferase] S-acetyldihydrolipoyllysine + Thiamin diphosphate (R03270, EC 1.2.4.1). Catalysed by pyruvate dehydrogenase E1 component: aceE.
3. [Dihydrolipoyllysine-residue acetyltransferase] S-acetyldihydrolipoyllysine <=> Acetyl-CoA + Enzyme N6-(dihydrolipoyl)lysine. Acetyl-CoA + Enzyme N6-(dihydrolipoyl)lysine <=> CoA + [Dihydrolipoyllysine-residue acetyltransferase] S-acetyldihydrolipoyllysine (R02569, EC 2.3.1.12). Catalysed by pyruvate dehydrogenase E2 component (dihydrolipoyllysine-residue acetyltransferase): aceF (CPter91_4385).
- Alternative to steps 1-3: Pyruvate => Acetyl-CoA. Pyruvate + CoA + NAD+ <=> Acetyl-CoA + CO2 + NADH + H+ (R00209, EC 1.2.1.104). Catalysed by pyruvate dehydrogenase E1 component: aceE; dihydrolipoyl dehydrogenase: lpdA; pyruvate dehydrogenase E2 component (dihydrolipoyllysine-residue acetyltransferase): aceF.
4. Enzyme N6-(dihydrolipoyl)lysine <=> Enzyme N6-(lipoyl)lysine. Reaction R07618 (lpdA), as in step 6 of module M00009.

[Further reactions]
- Oxaloacetate => Phosphoenolpyruvate. GTP + Oxaloacetate <=> GDP + Phosphoenolpyruvate + CO2 (R00431, EC 4.1.1.32). Catalysed by phosphoenolpyruvate carboxykinase (GTP): CPter91_5506.
- Oxaloacetate => Phosphoenolpyruvate. ITP + Oxaloacetate <=> IDP + Phosphoenolpyruvate + CO2 (R00726, EC 4.1.1.32). Catalysed by phosphoenolpyruvate carboxykinase (GTP): CPter91_5506.

[Compounds on the reference map, across all species]
Pyruvate; Acetyl-CoA; 2-Oxoglutarate; Oxaloacetate; Succinate; Thiamin diphosphate; Phosphoenolpyruvate; Succinyl-CoA; Fumarate; (S)-Malate; Citrate; Isocitrate; cis-Aconitate; 2-(alpha-Hydroxyethyl)thiamine diphosphate; Oxalosuccinate; 3-Carboxy-1-hydroxypropyl-ThPP; Enzyme N6-(lipoyl)lysine; Enzyme N6-(dihydrolipoyl)lysine; [Dihydrolipoyllysine-residue succinyltransferase] S-succinyldihydrolipoyllysine; [Dihydrolipoyllysine-residue acetyltransferase] S-acetyldihydrolipoyllysine

[Modules complete in this genome]
- Citrate cycle, first carbon oxidation, oxaloacetate => 2-oxoglutarate (M00010)
- Citrate cycle, second carbon oxidation, 2-oxoglutarate => oxaloacetate (M00011)
- Gluconeogenesis, oxaloacetate => fructose-6P (M00003)
- Citrate cycle (TCA cycle, Krebs cycle) (M00009)
- Pyruvate oxidation, pyruvate => acetyl-CoA (M00307)
- Methylcitrate cycle (M00982)

[Related pathways]
- Glycolysis / Gluconeogenesis; Ascorbate and aldarate metabolism; Fatty acid biosynthesis; Fatty acid degradation; Oxidative phosphorylation; Arginine biosynthesis; Alanine, aspartate and glutamate metabolism; Valine, leucine and isoleucine degradation; Tyrosine metabolism; D-Amino acid metabolism; Glyoxylate and dicarboxylate metabolism
